Reactions with no subsystem in unclassified Blautia (metagenomic species pangenome msp_0162) (part 3 of 3)
Subsystem of Gut microbiome atlas model msp_0162, a genome-scale metabolic model of unclassified Blautia (metagenomic species pangenome msp_0162). It holds 470 reactions.

reaction | equation | compartment | EC | gene rule | PMID
rxn08025: Arbutin 6-phosphate glucohydrolase | H2O + Arbutin-6P => D-glucose-6-phosphate + Quinol | cytosol | 3.2.1.86 | - | -
rxn08180: Biotin synthase | S-Adenosyl-L-methionine + S + Dethiobiotin => L-Methionine + H+ + BIOT + 5'-Deoxyadenosine | cytosol | 2.8.1.6 | - | -
rxn08207: cyclopropane fatty acid synthase (Phosphatidylglycerol, n-C16:0) | 2 S-Adenosyl-L-methionine + Phosphatidylglycerol dihexadec-9-enoyl => 2 S-Adenosyl-homocysteine + 2 H+ + cyclopropane phosphatidylglycerol dihexadec-9,10-cyclo-anoyl | cytosol | 2.1.1.79 | - | -
rxn08209: cyclopropane fatty acid synthase (Phosphatidylglycerol, n-C18:0) | 2 S-Adenosyl-L-methionine + Phosphatidylglycerol dioctadec-11-enoyl => 2 S-Adenosyl-homocysteine + 2 H+ + cyclopropane phosphatidylglycerol dioctadec-11,12-cyclo-anoyl | cytosol | 2.1.1.79 | - | -
rxn08294: diacylglycerol kinase (n-C12:0) | ATP + 1,2-Diacyl-sn-glycerol didodecanoyl => ADP + 1,2-didodecanoyl-sn-glycerol 3-phosphate | cytosol | 2.7.1.107 | - | -
rxn08295: diacylglycerol kinase (n-C14:0) | ATP + 1,2-Diacyl-sn-glycerol ditetradecanoyl => ADP + 1,2-ditetradecanoyl-sn-glycerol 3-phosphate | cytosol | 2.7.1.107 | - | -
rxn08296: diacylglycerol kinase (n-C14:1) | ATP + 1,2-Diacyl-sn-glycerol ditetradec-7-enoyl => ADP + 1,2-ditetradec-7-enoyl-sn-glycerol 3-phosphate | cytosol | 2.7.1.107 | - | -
rxn08297: diacylglycerol kinase (n-C16:0) | ATP + 1,2-Diacyl-sn-glycerol dihexadecanoyl => ADP + 1,2-dihexadecanoyl-sn-glycerol 3-phosphate | cytosol | 2.7.1.107 | - | -
rxn08298: diacylglycerol kinase (n-C16:1) | ATP + 1,2-Diacyl-sn-glycerol dihexadec-9-enoyl => ADP + 1,2-dihexadec-9-enoyl-sn-glycerol 3-phosphate | cytosol | 2.7.1.107 | - | -
rxn08299: diacylglycerol kinase (n-C18:0) | ATP + 1,2-Diacyl-sn-glycerol dioctadecanoyl => ADP + 1,2-dioctadecanoyl-sn-glycerol 3-phosphate | cytosol | 2.7.1.107 | - | -
rxn08300: diacylglycerol kinase (n-C18:1) | ATP + 1,2-Diacyl-sn-glycerol dioctadec-11-enoyl => ADP + 1,2-dioctadec-11-enoyl-sn-glycerol 3-phosphate | cytosol | 2.7.1.107 | - | -
rxn08386: enoyl-[acyl-carrier-protein] reductase (NADH) (n-C12:1) | NADH + H+ + trans-3-cis-5-dodecenoyl-[acyl-carrier protein] => NAD + cis-dodec-5-enoyl-[acyl-carrier protein] | cytosol | 1.3.1.9 | - | -
rxn08387: enoyl-[acyl-carrier-protein] reductase (NADPH) (n-C12:1) | NADPH + H+ + trans-3-cis-5-dodecenoyl-[acyl-carrier protein] => NADP + cis-dodec-5-enoyl-[acyl-carrier protein] | cytosol | 1.3.1.10 | - | -
rxn08390: enoyl-[acyl-carrier-protein] reductase (NADH) (n-C14:1) | NADH + H+ + trans-3-cis-7-myristoleoyl-[acyl-carrier protein] => NAD + Tetradecenoyl-ACP | cytosol | 1.3.1.9 | - | -
rxn08435: fatty-acyl-ACP hydrolase | H2O + Tetradecenoyl-ACP => H+ + ACP + tetradecenoate | cytosol | 3.1.2.14 | - | -
rxn08391: enoyl-[acyl-carrier-protein] reductase (NADPH) (n-C14:1) | NADPH + H+ + trans-3-cis-7-myristoleoyl-[acyl-carrier protein] => NADP + Tetradecenoyl-ACP | cytosol | 1.3.1.10 | - | -
rxn08394: enoyl-[acyl-carrier-protein] reductase (NADH) (n-C16:1) | NADH + H+ + trans-3-cis-9-palmitoleoyl-[acyl-carrier protein] => NAD + Hexadecenoyl-ACP | cytosol | 1.3.1.9 | - | -
rxn08437: fatty-acyl-ACP hydrolase | H2O + Hexadecenoyl-ACP => H+ + ACP + hexadecenoate | cytosol | 3.1.2.14 | - | -
rxn08395: enoyl-[acyl-carrier-protein] reductase (NADPH) (n-C16:1) | NADPH + H+ + trans-3-cis-9-palmitoleoyl-[acyl-carrier protein] => NADP + Hexadecenoyl-ACP | cytosol | 1.3.1.10 | - | -
rxn08396: enoyl-[acyl-carrier-protein] reductase (NADH) (n-C18:0) | NADH + H+ + trans-octadec-2-enoyl-[acyl-carrier protein] => NAD + Octadecanoyl-ACP | cytosol | 1.3.1.9 | - | -
rxn08397: enoyl-[acyl-carrier-protein] reductase (NADPH) (n-C18:0) | NADPH + H+ + trans-octadec-2-enoyl-[acyl-carrier protein] => NADP + Octadecanoyl-ACP | cytosol | 1.3.1.10 | - | -
rxn08398: enoyl-[acyl-carrier-protein] reductase (NADH) (n-C18:1) | NADH + H+ + trans-3-cis-11-vacceoyl-[acyl-carrier protein] => NAD + Octadecenoyl-ACP | cytosol | 1.3.1.9 | - | -
rxn09455: fatty-acyl-ACP hydrolase | H2O + Octadecenoyl-ACP => H+ + ACP + octadecenoate | cytosol | 3.1.2.14 | - | -
rxn08399: enoyl-[acyl-carrier-protein] reductase (NADPH) (n-C18:1) | NADPH + H+ + trans-3-cis-11-vacceoyl-[acyl-carrier protein] => NADP + Octadecenoyl-ACP | cytosol | 1.3.1.10 | - | -
rxn08448: fatty-acid-CoA ligase (decanoate transport via vectoral Co-A coupling) | ATP + CoA + H+ + Decanoate => PPi + AMP + Decanoyl-CoA | cytosol | 6.2.1.3 | - | -
rxn08456: fatty-acid-CoA ligase (hexanoate transport via vectoral Co-A coupling) | ATP + CoA + H+ + Hexanoate => PPi + AMP + Hexanoyl-CoA | cytosol | 6.2.1.3 | - | -
rxn08457: fatty-acid-CoA ligase (octanoate transport via vectoral Co-A coupling) | ATP + CoA + H+ + octanoate => PPi + AMP + Octanoyl-CoA | cytosol | 6.2.1.3 | - | -
rxn08668: Glycerophosphodiester phosphodiesterase (Glycerophosphoserine) | H2O + Glycerophosphoserine => L-Serine + Glycerol-3-phosphate | cytosol | 3.1.4.46 | - | -
rxn10111: Phosphatidylserine syntase (Ecoli) | L-Serine + CDP-diacylglycerol => CMP + phosphatidylserine (Ecoli) | cytosol | 2.7.8.8 | - | -
rxn10110: Phosphatidylserine decarboxylase (Ecoli) | H+ + phosphatidylserine (Ecoli) => CO2 + Phosphatidylethanolamine (Ecoli) | cytosol | 4.1.1.65 | - | -
rxn08713: heptosyltransferase IV (LPS core synthesis) | ADP-L-glycero-D-manno-heptose + glucosyl-glucosyl-galactosyl-glucosyl-inner core oligosaccharide lipid A <=> ADP + core oligosaccharide lipid A | cytosol | 2.4.1.56 | - | -
rxn08803: Lysophospholipase L1 (2-acylglycerophosphoethanolamine, n-C12:0) (periplasm) | H2O + 1-Acyl-sn-glycero-3-phosphoethanolamine dodecanoyl => H+ + Glycerophosphoethanolamine + ddca | cytosol | 3.1.1.5 | - | -
rxn08804: Lysophospholipase L1 (2-acylglycerophosphoethanolamine, n-C14:0) (periplasm) | H2O + 1-Acyl-sn-glycero-3-phosphoethanolamine tetradecanoyl => H+ + Glycerophosphoethanolamine + Myristic acid | cytosol | 3.1.1.5 | - | -
rxn08805: Lysophospholipase L1 (2-acylglycerophosphoethanolamine, n-C14:1) (periplasm) | H2O + 1-Acyl-sn-glycero-3-phosphoethanolamine tetradec-7-enoyl => H+ + Glycerophosphoethanolamine + tetradecenoate | cytosol | 3.1.1.5 | - | -
rxn08806: Lysophospholipase L1 (2-acylglycerophosphoethanolamine, n-C16:0) (periplasm) | H2O + 1-Acyl-sn-glycero-3-phosphoethanolamine hexadecanoyl => H+ + Palmitate + Glycerophosphoethanolamine | cytosol | 3.1.1.5 | - | -
rxn08807: Lysophospholipase L1 (2-acylglycerophosphoethanolamine, n-C16:1) (periplasm) | H2O + 1-Acyl-sn-glycero-3-phosphoethanolamine hexadec-9-enoyl => H+ + Glycerophosphoethanolamine + hexadecenoate | cytosol | 3.1.1.5 | - | -
rxn08808: Lysophospholipase L1 (2-acylglycerophosphoethanolamine, n-C18:0) (periplasm) | H2O + H+ + L-2-Lysophosphatidylethanolamine => Glycerophosphoethanolamine + ocdca | cytosol | 3.1.1.5 | - | -
rxn08809: Lysophospholipase L1 (2-acylglycerophosphoethanolamine, n-C18:1) (periplasm) | H2O + L-2-Lysophosphatidylethanolamine => H+ + Glycerophosphoethanolamine + octadecenoate | cytosol | 3.1.1.5 | - | -
rxn08810: Lysophospholipase L1 (2-acylglycerophosphoglycerol, n-C12:0) (periplasm) | H2O + 1-Acyl-sn-glycero-3-phosphoglycerol dodecanoyl => H+ + ddca + Glycerophosphoglycerol | cytosol | 3.1.1.5 | - | -
rxn08669: Glycerophosphodiester phosphodiesterase (Glycerophosphoglycerol) | H2O + Glycerophosphoglycerol => Glycerol-3-phosphate + Glycerol | cytosol | 3.1.4.46 | - | -
rxn08811: Lysophospholipase L1 (2-acylglycerophosphoglycerol, n-C14:0) (periplasm) | H2O + 1-Acyl-sn-glycero-3-phosphoglycerol tetradecanoyl => H+ + Glycerophosphoglycerol + Myristic acid | cytosol | 3.1.1.5 | - | -
rxn08812: Lysophospholipase L1 (2-acylglycerophosphoglycerol, n-C14:1) (periplasm) | H2O + 1-Acyl-sn-glycero-3-phosphoglycerol tetradec-7-enoyl => H+ + Glycerophosphoglycerol + tetradecenoate | cytosol | 3.1.1.5 | - | -
rxn08813: Lysophospholipase L1 (2-acylglycerophosphoglycerol, n-C16:0) (periplasm) | H2O + 1-Acyl-sn-glycero-3-phosphoglycerol hexadecanoyl => H+ + Palmitate + Glycerophosphoglycerol | cytosol | 3.1.1.5 | - | -
rxn08814: Lysophospholipase L1 (2-acylglycerophosphoglycerol, n-C16:1) (periplasm) | H2O + 1-Acyl-sn-glycero-3-phosphoglycerol hexadec-9-enoyl => H+ + Glycerophosphoglycerol + hexadecenoate | cytosol | 3.1.1.5 | - | -
rxn08815: Lysophospholipase L1 (2-acylglycerophosphoglycerol, n-C18:0) (periplasm) | H2O + 1-Acyl-sn-glycero-3-phosphoglycerol octadecanoyl => H+ + ocdca + Glycerophosphoglycerol | cytosol | 3.1.1.5 | - | -
rxn08816: Lysophospholipase L1 (2-acylglycerophosphoglycerol, n-C18:1) (periplasm) | H2O + 1-Acyl-sn-glycero-3-phosphoglycerol octadec-11-enoyl => H+ + Glycerophosphoglycerol + octadecenoate | cytosol | 3.1.1.5 | - | -
rxn08817: Lysophospholipase L2 (2-acylglycerophosphotidate, n-C12:0) | H2O + 2-dodecanoyl-sn-glycerol 3-phosphate => H+ + Glycerol-3-phosphate + ddca | cytosol | 3.1.1.5 | - | -
rxn08818: Lysophospholipase L2 (2-acylglycerophosphotidate, n-C14:0) | H2O + 2-tetradecanoyl-sn-glycerol 3-phosphate => H+ + Glycerol-3-phosphate + Myristic acid | cytosol | 3.1.1.5 | - | -
rxn08819: Lysophospholipase L2 (2-acylglycerophosphotidate, n-C14:1) | H2O + 2-tetradec-7-enoyl-sn-glycerol 3-phosphate => H+ + Glycerol-3-phosphate + tetradecenoate | cytosol | 3.1.1.5 | - | -
rxn08820: Lysophospholipase L2 (2-acylglycerophosphotidate, n-C16:0) | H2O + 2-hexadecanoyl-sn-glycerol 3-phosphate => H+ + Glycerol-3-phosphate + Palmitate | cytosol | 3.1.1.5 | - | -
rxn08821: Lysophospholipase L2 (2-acylglycerophosphotidate, n-C16:1) | H2O + 2-hexadec-9-enoyl-sn-glycerol 3-phosphate => H+ + Glycerol-3-phosphate + hexadecenoate | cytosol | 3.1.1.5 | - | -
rxn08822: Lysophospholipase L2 (2-acylglycerophosphotidate, n-C18:0) | H2O + 2-octadecanoyl-sn-glycerol 3-phosphate => H+ + Glycerol-3-phosphate + ocdca | cytosol | 3.1.1.5 | - | -
rxn08823: Lysophospholipase L2 (2-acylglycerophosphotidate, n-C18:1) | H2O + 2-octadec-11-enoyl-sn-glycerol 3-phosphate => H+ + Glycerol-3-phosphate + octadecenoate | cytosol | 3.1.1.5 | - | -
rxn08838: Lysophospholipase L2 (2-acylglycerophosphoethanolamine, n-C12:0) | H2O + 2-Acyl-sn-glycero-3-phosphoethanolamine dodecanoyl => H+ + Glycerophosphoethanolamine + ddca | cytosol | 3.1.1.5 | - | -
rxn08839: Lysophospholipase L2 (2-acylglycerophosphoethanolamine, n-C14:0) | H2O + 2-Acyl-sn-glycero-3-phosphoethanolamine tetradecanoyl => H+ + Glycerophosphoethanolamine + Myristic acid | cytosol | 3.1.1.5 | - | -
rxn08840: Lysophospholipase L2 (2-acylglycerophosphoethanolamine, n-C14:1) | H2O + 2-Acyl-sn-glycero-3-phosphoethanolamine tetradec-7-enoyl => H+ + Glycerophosphoethanolamine + tetradecenoate | cytosol | 3.1.1.5 | - | -
rxn08841: Lysophospholipase L2 (2-acylglycerophosphoethanolamine, n-C16:0) | H2O + 2-Acyl-sn-glycero-3-phosphoethanolamine (n-C16:0) => H+ + Palmitate + Glycerophosphoethanolamine | cytosol | 3.1.1.5 | - | -
rxn08842: Lysophospholipase L2 (2-acylglycerophosphoethanolamine, n-C16:1) | H2O + 2-Acyl-sn-glycero-3-phosphoethanolamine hexadec-9-enoyl => H+ + Glycerophosphoethanolamine + hexadecenoate | cytosol | 3.1.1.5 | - | -
rxn08843: Lysophospholipase L2 (2-acylglycerophosphoethanolamine, n-C18:0) | H2O + 2-Acyl-sn-glycero-3-phosphoethanolamine (n-C18:0) => H+ + Glycerophosphoethanolamine + ocdca | cytosol | 3.1.1.5 | - | -
rxn08844: Lysophospholipase L2 (2-acylglycerophosphoethanolamine, n-C18:1) | H2O + 2-Acyl-sn-glycero-3-phosphoethanolamine octadec-11-enoyl => H+ + Glycerophosphoethanolamine + octadecenoate | cytosol | 3.1.1.5 | - | -
rxn08845: Lysophospholipase L2 (2-acylglycerophosphoglycerol, n-C12:0) | H2O + 2-Acyl-sn-glycero-3-phosphoglycerol dodecanoyl => H+ + ddca + Glycerophosphoglycerol | cytosol | 3.1.1.5 | - | -
rxn08846: Lysophospholipase L2 (2-acylglycerophosphoglycerol, n-C14:0) | H2O + 2-Acyl-sn-glycero-3-phosphoglycerol tetradecanoyl => H+ + Glycerophosphoglycerol + Myristic acid | cytosol | 3.1.1.5 | - | -
rxn08847: Lysophospholipase L2 (2-acylglycerophosphoglycerol, n-C14:1) | H2O + 2-Acyl-sn-glycero-3-phosphoglycerol tetradec-7-enoyl => H+ + Glycerophosphoglycerol + tetradecenoate | cytosol | 3.1.1.5 | - | -
rxn08848: Lysophospholipase L2 (2-acylglycerophosphoglycerol, n-C16:0) | H2O + 2-Acyl-sn-glycero-3-phosphoglycerol hexadecanoyl => H+ + Palmitate + Glycerophosphoglycerol | cytosol | 3.1.1.5 | - | -
rxn08849: Lysophospholipase L2 (2-acylglycerophosphoglycerol, n-C16:1) | H2O + 2-Acyl-sn-glycero-3-phosphoglycerol hexadec-9-enoyl => H+ + Glycerophosphoglycerol + hexadecenoate | cytosol | 3.1.1.5 | - | -
rxn08850: Lysophospholipase L2 (2-acylglycerophosphoglycerol, n-C18:0) | H2O + 2-Acyl-sn-glycero-3-phosphoglycerol octadecanoyl => H+ + ocdca + Glycerophosphoglycerol | cytosol | 3.1.1.5 | - | -
rxn08851: Lysophospholipase L2 (2-acylglycerophosphoglycerol, n-C18:1) | H2O + 2-Acyl-sn-glycero-3-phosphoglycerol octadec-11-enoyl => H+ + Glycerophosphoglycerol + octadecenoate | cytosol | 3.1.1.5 | - | -
rxn08857: Lysyl-tRNA synthetase | ATP + L-Lysine + H+ + tRNA(Lys) => PPi + AMP + L-Lysine-tRNA (Lys) | cytosol | 6.1.1.6 | - | -
rxn08926: murein L,D-carboxypeptidase (murein5px4p) (periplasm) | H2O + two disacharide linked murein units, pentapeptide crosslinked tetrapeptide (A2pm->D-ala) (middle of chain) <=> Ala-Ala + two disacharide linked murein units, tripeptide crosslinked tetrapeptide (A2pm->D-ala) (middle of chain) | cytosol | 3.4.17.13 | - | -
rxn08928: murein L,D-carboxypeptidase (murein5p5p) (periplasm) | H2O + two linked disacharide pentapeptide murein units (uncrosslinked, middle of chain) <=> Ala-Ala + two linked disacharide pentapeptide and tripeptide murein units (uncrosslinked, middle of chain) | cytosol | 3.4.17.13 | - | -
rxn09010: 5'-nucleotidase (dIMP) | H2O + dIMP => Phosphate + H+ + Deoxyinosine | cytosol | 3.1.3.5 | - | -
rxn09016: Nucleoside triphosphate tripolyhydrolase | H2O + GTP => H+ + Guanosine + Triphosphate | cytosol | 3.1.5.1 | - | -
rxn09176: polyphosphate kinase | ATP + Phosphate + H+ <=> ADP + PPi | cytosol | 2.7.4.1 | - | -
rxn09240: Sulfate adenyltransferase | H2O + ATP + GTP + Sulfate => Phosphate + PPi + GDP + APS | cytosol | 2.7.7.4 | - | -
rxn09341: UDP-N-acetyl-D-glucosamine pyrophosphohydrolase (periplasm) | H2O + UDP-N-acetylglucosamine => UMP + N-Acetyl-D-glucosamine1-phosphate | cytosol | 3.6.1.45 | - | -
rxn08038: N-acetyl-D-glucosamine 1-phosphatase (periplasm) | H2O + N-Acetyl-D-glucosamine1-phosphate => Phosphate + H+ + N-Acetyl-D-glucosamine | cytosol | 3.1.3.10 | - | -
rxn09348: UDPgalactose pyrophosphohydrolase | H2O + UDP-galactose => UMP + D-Galactose 1-phosphate | cytosol | 3.6.1.45 | - | -
rxn09355: UDP-D-glucuronate pyrophosphohydrolase (periplasm) | H2O + UDPglucuronate => UMP + D-Glucuronate 1-phosphate | cytosol | 3.6.1.45 | - | -
rxn09395: L-sorbitol dehydrogenase (L-sorbose-producing) | NADH + H+ + L-Sorbose => NAD + D-Gulitol | cytosol | 1.1.1.14 | - | -
rxn09399: 1,4-alpha-glucan branching enzyme | Amylose <=> Glycogen | cytosol | 2.4.1.18 | - | -
rxn05740: cpd00155 phosphorylase | Phosphate + H+ + Glycogen <=> Glucose-1-phosphate + glycogen(n-1) | cytosol | 2.4.1.1 | - | -
rxn10363: glycogen phosphorylase | Phosphate + H+ + branching glycogen <=> Glucose-1-phosphate + glycogen(n-1)branch | cytosol | 2.4.1.1 | - | -
rxn08615: glycogen synthase (ADPGlc) | ADPglucose + glycogen(n-1) <=> ADP + Glycogen | cytosol | 2.4.1.21 | - | -
rxn08605: 1,4-alpha-glucan branching enzyme (glycogen -> bglycogen) | Glycogen <=> branching glycogen | cytosol | 2.4.1.18 | - | -
rxn09412: glutamate-5-semialdehyde dehydrogenase | NADH + L-Glutamyl 5-phosphate <=> NAD + Phosphate + L-Glutamate5-semialdehyde | cytosol | 1.2.1.41 | - | -
rxn09445: fatty-acid--CoA ligase (n-C26:0), peroxisomal | ATP + CoA + H+ + hexacosanoate => PPi + AMP + Hexacosanoyl-CoA | cytosol | 6.2.1.3 | - | -
rxn09446: fatty-acid--CoA ligase (n-C24:0), peroxisomal | ATP + CoA + H+ + tetracosanoate => PPi + AMP + Lignoceroyl-CoA | cytosol | 6.2.1.3 | - | -
rxn09454: fatty-acyl-ACP hydrolase | H2O + Octadecynoyl-ACP => H+ + ACP + octadecynoate | cytosol | 3.1.2.14 | - | -
rxn09447: fatty-acid--CoA ligase (octadecynoate) | ATP + CoA + H+ + octadecynoate => PPi + AMP + Octadecynoyl-CoA | cytosol | 6.2.1.3 | - | -
rxn09531: biotin synthase | S + Dethiobiotin => 2 H+ + BIOT | cytosol | 2.8.1.6 | - | -
rxn09633: 4-amino-5-hydroxymethyl-2-methylpyrimidine synthetase | AIR => Phosphate + Glycolaldehyde + Toxopyrimidine | cytosol | - | - | -
rxn09888: cytosine 5-methyltransferase | S-Adenosyl-L-methionine + Cytosine => S-Adenosyl-homocysteine + H+ + 5-Methylcytosine | cytosol | 2.1.1.37 | - | -
rxn09889: dihydroxy-acid dehydratase (2,3-dihydroxy-3-methylpentanoate) | 2,3-Dihydroxy-3-methylvalerate => H2O + (R)-2-Oxo-3-methylpentanoate | cytosol | 4.2.1.9 | - | -
rxn09952: alpha-amylase | Starch <=> Dextrin | cytosol | 3.2.1.1 | - | -
rxn09988: alpha-N-arabinofuranosidase | 2 H2O + Arabinan <=> 3 L-Arabinose | cytosol | 3.2.1.55 | - | -
rxn09992: Salicin 6-phosphate glucohydrolase | H2O + Salicin-6P => D-glucose-6-phosphate + Saligenin | cytosol | 3.2.1.86 | - | -
rxn09995: xylan 1,4-beta-xylosidase | H2O + 1,4-beta-D-Xylan <=> Xylose | cytosol | 3.2.1.37 | - | -
rxn10019: fatty-acid--CoA ligase (Iso-C16:1) | ATP + CoA + Fatty acid (Iso-C16:1) => PPi + AMP + Iso-C16:1 CoA | cytosol | 6.2.1.3 | - | -
rxn10020: fatty-acid--CoA ligase (anteiso-C17:1) | ATP + CoA + Fatty acid (Anteiso-C17:1) => PPi + AMP + Anteiso-C17:1 CoA | cytosol | 6.2.1.3 | - | -
rxn10021: fatty-acid--CoA ligase (Iso-C17:1) | ATP + CoA + Fatty acid (Iso-C17:1) => PPi + AMP + Iso-C17:1 CoA | cytosol | 6.2.1.3 | - | -
rxn10054: dCMP deaminase (CMP) | H2O + CMP + H+ => NH3 + UMP | cytosol | 3.5.4.12 | - | -
rxn10056: NAD kinase (GTP) | NAD + GTP => NADP + GDP | cytosol | 2.7.1.23 | - | -
rxn10058: NAD kinase (dGTP) | NAD + dGTP => NADP + dGDP | cytosol | 2.7.1.23 | - | -
rxn10060: NAD kinase (dTTP) | NAD + TTP => NADP + dTDP | cytosol | 2.7.1.23 | - | -
rxn10091: cob(I)alamin adenosyltransferase | H2O + ATP + Cbl <=> Phosphate + PPi + Calomide | cytosol | 2.5.1.17 | - | -
rxn10192: CDP-glycerol:poly(glycerophosphate) glycerophosphotransferase | 45 CDPglycerol + N-Acetyl-beta-D-mannosaminyl-1,4-N-acetyl-D- glucosaminyldiphosphoundecaprenol => 45 CMP + Prenol-45n teichoic acid | cytosol | 2.7.8.12 | - | -
rxn10194: Teichoic acid (unsubstituted) export | Prenol-45n teichoic acid + Peptidoglycan polymer (n-1 subunits) => Undecaprenylphosphate + glycerol teichoic acid (n=45), linked, unsubstituted | cytosol | 3.6.3.40 | - | -
rxn10196: Teichoic acid (D-alanine substituted) export | Prenol-45n teichoic acid-alanine substituted + Peptidoglycan polymer (n-1 subunits) => Undecaprenylphosphate + glycerol teichoic acid (n=45), linked, D-ala substituted | cytosol | 3.6.3.40 | - | -
rxn10232: isoheptadecanoyl-phosphatidylserine decarboxylase | CO2 + Diisoheptadecanoylphosphatidylethanolamine => 2 H+ + Diisoheptadecanoylphosphatidylserine | cytosol | 4.1.1.65 | - | -
rxn10233: anteisoheptadecanoyl-phosphatidylserine decarboxylase | CO2 + Dianteisoheptadecanoylphosphatidylethanolamine => 2 H+ + Dianteisoheptadecanoylphosphatidylserine | cytosol | 4.1.1.65 | - | -
rxn10234: isotetradecanoyl-phosphatidylserine decarboxylase | CO2 + Diisotetradecanoylphosphatidylethanolamine => 2 H+ + Diisotetradecanoylphosphatidylserine | cytosol | 4.1.1.65 | - | -
rxn10235: isopentadecanoyl-phosphatidylserine decarboxylase | CO2 + Diisopentadecanoylphosphatidylethanolamine => 2 H+ + Diisopentadecanoylphosphatidylserine | cytosol | 4.1.1.65 | - | -
rxn10236: anteisopentadecanoyl-phosphatidylserine decarboxylase | CO2 + Dianteisopentadecanoylphosphatidylethanolamine => 2 H+ + Dianteisopentadecanoylphosphatidylserine | cytosol | 4.1.1.65 | - | -
rxn10237: isohexadecanoyl-phosphatidylserine decarboxylase | CO2 + Diisohexadecanoylphosphatidylethanolamine => 2 H+ + Diisohexadecanoylphosphatidylserine | cytosol | 4.1.1.65 | - | -
rxn10253: isoheptadecanoyl-Diacylglycerol kinase | ATP + 1,2-Diisoheptadecanoyl-sn-glycerol => ADP + 1,2-diisoheptadecanoyl-sn-glycerol 3-phosphate | cytosol | 2.7.1.107 | - | -
rxn10254: anteisoheptadecanoyl-Diacylglycerol kinase | ATP + 1,2-Dianteisoheptadecanoyl-sn-glycerol => ADP + 1,2-dianteisoheptadecanoyl-sn-glycerol 3-phosphate | cytosol | 2.7.1.107 | - | -
rxn10255: isotetradecanoyl-Diacylglycerol kinase | ATP + 1,2-Diisotetradecanoyl-sn-glycerol => ADP + 1,2-diisotetradecanoyl-sn-glycerol 3-phosphate | cytosol | 2.7.1.107 | - | -
rxn10256: isopentadecanoyl-Diacylglycerol kinase | ATP + 1,2-Diisopentadecanoyl-sn-glycerol => ADP + 1,2-diisopentadecanoyl-sn-glycerol 3-phosphate | cytosol | 2.7.1.107 | - | -
rxn10257: anteisopentadecanoyl-Diacylglycerol kinase | ATP + 1,2-Dianteisopentadecanoyl-sn-glycerol => ADP + 1,2-dianteisopentadecanoyl-sn-glycerol 3-phosphate | cytosol | 2.7.1.107 | - | -
rxn10258: isohexadecanoyl-Diacylglycerol kinase | ATP + 1,2-Diisohexadecanoyl-sn-glycerol => ADP + 1,2-diisohexadecanoyl-sn-glycerol 3-phosphate | cytosol | 2.7.1.107 | - | -
rxn10289: palmitoyl-lipoteichoic acid synthesis (n=24), linked, unsubstituted | 24 CDPglycerol + Diglucosyl-1,2 dipalmitoylglycerol => 24 CMP + Palmitoyllipoteichoic acid (n=24), linked, unsubstituted | cytosol | 2.7.8.12 | - | -
rxn10290: myristoyl-lipoteichoic acid synthesis (n=24), linked, unsubstituted | 24 CDPglycerol + Diglucosyl-1,2 dimyristoylglycerol => 24 CMP + Myristoyllipoteichoic acid (n=24), linked, unsubstituted | cytosol | 2.7.8.12 | - | -
rxn10291: stearoyl-lipoteichoic acid synthesis (n=24), linked, unsubstituted | 24 CDPglycerol + Diglucosyl-1,2 distearoylglycerol => 24 CMP + Stearoyllipoteichoic acid (n=24), linked, unsubstituted | cytosol | 2.7.8.12 | - | -
rxn10292: isoheptadecanoyl-lipoteichoic acid synthesis (n=24), linked, unsubstituted | 24 CDPglycerol + Diglucosyl-1,2 diisoheptadecanoylglycerol => 24 CMP + Isoheptadecanoyllipoteichoic acid (n=24), linked, unsubstituted | cytosol | 2.7.8.12 | - | -
rxn10293: anteisoheptadecanoyl-lipoteichoic acid synthesis (n=24), linked, unsubstituted | 24 CDPglycerol + Diglucosyl-1,2 dianteisoheptadecanoylglycerol => 24 CMP + Anteisoheptadecanoyllipoteichoic acid (n=24), linked, unsubstituted | cytosol | 2.7.8.12 | - | -
rxn10294: isotetradecanoyl-lipoteichoic acid synthesis (n=24), linked, unsubstituted | 24 CDPglycerol + Diglucosyl-1,2 diisotetradecanoylglycerol => 24 CMP + Isotetradecanoyllipoteichoic acid (n=24), linked, unsubstituted | cytosol | 2.7.8.12 | - | -
rxn10295: isopentadecanoyl-lipoteichoic acid synthesis (n=24), linked, unsubstituted | 24 CDPglycerol + Diglucosyl-1,2 diisopentadecanoylglycerol => 24 CMP + Isopentadecanoyllipoteichoic acid (n=24), linked, unsubstituted | cytosol | 2.7.8.12 | - | -
rxn10296: anteisopentadecanoyl-lipoteichoic acid synthesis (n=24), linked, unsubstituted | 24 CDPglycerol + Diglucosyl-1,2 dianteisopentadecanoylglycerol => 24 CMP + Anteisopentadecanoyllipoteichoic acid (n=24), linked, unsubstituted | cytosol | 2.7.8.12 | - | -
rxn10297: isohexadecanoyl-lipoteichoic acid synthesis (n=24), linked, unsubstituted | 24 CDPglycerol + Diglucosyl-1,2 diisohexadecanoylglycerol => 24 CMP + Isohexadecanoyllipoteichoic acid (n=24), linked, unsubstituted | cytosol | 2.7.8.12 | - | -
rxn10404: fatty-acid--CoA ligase (Iso-C14:0) | ATP + CoA + H+ + fa1 => PPi + AMP + Iso-C14:0 CoA | cytosol | 6.2.1.3 | - | -
rxn10405: fatty-acid--CoA ligase (anteiso-C15:0) | ATP + CoA + H+ + fa4 => PPi + AMP + Anteiso-C15:0 CoA | cytosol | 6.2.1.3 | - | -
rxn10406: fatty-acid--CoA ligase (Iso-C15:0) | ATP + CoA + H+ + fa3 => PPi + AMP + Iso-C15:0 CoA | cytosol | 6.2.1.3 | - | -
rxn10407: fatty-acid--CoA ligase (Iso-C16:0) | ATP + CoA + H+ + fa6 => PPi + AMP + Iso-C16:0 CoA | cytosol | 6.2.1.3 | - | -
rxn10408: fatty-acid--CoA ligase (anteiso-C17:0) | ATP + CoA + H+ + fa12 => PPi + AMP + Anteiso-C17:0 CoA | cytosol | 6.2.1.3 | - | -
rxn10409: fatty-acid--CoA ligase (Iso-C17:0) | ATP + CoA + H+ + fa11 => PPi + AMP + Iso-C17:0 CoA | cytosol | 6.2.1.3 | - | -
rxn11547: S-Adenosyl-L-methionine:tRNA (uracil-5-)-methyltransferase | S-Adenosyl-L-methionine + tRNA uridine => S-Adenosyl-homocysteine + H+ + tRNA containing thymine | cytosol | 2.1.1.35 | - | -
rxn11548: S-Adenosyl-L-methionine:tRNA (guanine-N1-)-methyltransferase | S-Adenosyl-L-methionine + tRNA guanine => S-Adenosyl-homocysteine + H+ + tRNA containing N1-methylguanine | cytosol | 2.1.1.31 | - | -
rxn11550: S-Adenosyl-L-methionine:tRNA (guanine-N7-)-methyltransferase | S-Adenosyl-L-methionine + tRNA guanine => S-Adenosyl-homocysteine + tRNA containing N7-methylguanine | cytosol | 2.1.1.33 | - | -
rxn11599 | H2O + Penicillin G => H+ + Benzylpenicilloic acid | cytosol | 3.5.2.6 | - | -
rxn11663: 4-(phosphonooxy)threonine:NAD oxidoreductase | NAD + 4-(Phosphonooxy)-threonine <=> NADH + CO2 + 3-Amino-2-oxopropyl phosphate | cytosol | 1.1.1.262 | - | -
rxn11951: S-Adenosyl-L-methionine:tRNA (uracil-5-)-methyltransferase | S-Adenosyl-L-methionine + tRNA UpsiC => S-Adenosyl-homocysteine + H+ + tRNA TpsiC | cytosol | 2.1.1.35 | - | -
rxn12218: ferrochelatase | Fe2+ + Protoporphyrin <=> Heme + 2 H+ | cytosol | - | - | -
rxn12767: (3R)-3-Hydroxyacyl-CoA:NADP+ oxidoreductase | NADPH + H+ + 3-Oxodecanoyl-CoA <=> NADP + (R)-Hydroxydecanoyl-CoA | cytosol | 1.1.1.36 | - | -
rxn12768: (R)-Hydroxyacyl-CoA:NADP oxidoreductase | NADPH + H+ + 3-Oxododecanoyl-CoA <=> NADP + (R)-3-Hydroxydodecanoyl-CoA | cytosol | 1.1.1.36 | - | -
rxn12769: (3R)-3-Hydroxyacyl-CoA:NADP+ oxidoreductase | NADPH + H+ + 3-Oxotetradecanoyl-CoA <=> NADP + (R)-3-hydroxytetradecanoyl-coa | cytosol | 1.1.1.36 | - | -
rxn12770: (3R)-3-Hydroxyacyl-CoA:NADP+ oxidoreductase | NADPH + H+ + 3-Oxohexanoyl-CoA <=> NADP + (R)-Hydroxyhexanoyl-CoA | cytosol | 1.1.1.36 | - | -
rxn12771: (3R)-3-Hydroxyacyl-CoA:NADP+ oxidoreductase | NADPH + H+ + 3-Oxooctanoyl-CoA <=> NADP + (R)-Hydroxyoctanoyl-CoA | cytosol | 1.1.1.36 | - | -
rxn12778: adenine phosphoribosyltransferase | PPi + AICAR <=> PRPP + C04051 | cytosol | 2.4.2.7 | - | -
rxn13420: 3-Hydroxybutyryl-CoA-hydratase | H2O + Crotonyl-CoA <=> 3-Hydroxybutyryl-CoA | cytosol | - | - | -
rxn13421: 3-Hydroxybutyryl-CoA-reductase | NAD + 3-Hydroxybutyryl-CoA <=> NADH + H+ + Acetoacetyl-CoA | cytosol | - | - | -
rxn13705: ferredoxin-NADP reductase | NADP + H+ + ferrodoxin (reduced form 4:2) <=> NADPH + ferrodoxin (oxidized form 4:2) | cytosol | 1.18.1.2 | - | -
rxn13906: Spermidine dehydrogenase | 4-Aminobutanal + 1,3-Propanediamine + FADH2 => H2O + FAD + Spermidine | cytosol | - | - | -
rxn13936: Peptidoglycan subunit synthesis | 2 Undecaprenyl-diphospho-N-acetylmuramoyl--N-acetylglucosamine-L-ala-D-glu-meso-2-6-diaminopimeloyl-D-ala-D-ala => 2 H+ + 2 Bactoprenyl diphosphate + two linked disacharide pentapeptide murein units (uncrosslinked, middle of chain) | cytosol | - | - | -
rxn14132: [enzyme]-S-sulfanylcysteine:tRNA-uridine sulfurtransferase(ATP-hydrolysing) | ATP + tRNA uridine + C15812 <=> PPi + AMP + C15811 + tRNA containing s2U | cytosol | 2.8.1.4 | - | -
rxn06181: ATP:[protein]-L-tyrosine O-phosphotransferase (receptor-type) | ATP + Protein tyrosine => ADP + Protein tyrosine phosphate | cytosol | 2.7.10.1, 2.7.10.2, 2.7.12.1, 2.7.12.2 | - | -
rxn06182: Protein-tyrosine-phosphate phosphohydrolase | H2O + Protein tyrosine phosphate => Phosphate + H+ + Protein tyrosine | cytosol | 3.1.3.48 | - | -